Organism: Phyllobacterium brassicacearum. Proteins placed by automatic annotation (unreviewed entries).

Sub-pathway: 5-phospho-alpha-D-ribose 1-diphosphate from D-ribose 5-phosphate (route I)
Step 1 of 1: ribose-phosphate diphosphokinase (EC 2.7.6.1). Genes: prs (CU102_07445, A0A2P7BT33)
  D-ribose 5-phosphate + ATP = 5-phospho-alpha-D-ribose 1-diphosphate + AMP + H(+) [RHEA:15609]

Sub-pathway: 5-phospho-alpha-D-ribose 1-diphosphate from D-ribose 5-phosphate (route II)
Step 3 of 3: ribose 1,5-bisphosphate phosphokinase (EC 2.7.4.23). Genes: phnN (CU102_05760, A0A2P7BTN4)
  alpha-D-ribose 1,5-bisphosphate + ATP = 5-phospho-alpha-D-ribose 1-diphosphate + ADP [RHEA:20109]

Not placed at a step:
Member: phosphopentomutase (EC 5.4.2.7). Genes: deoB (CU102_13705, A0A2P7BPF9)
  2-deoxy-alpha-D-ribose 1-phosphate = 2-deoxy-D-ribose 5-phosphate [RHEA:27658]
  alpha-D-ribose 1-phosphate = D-ribose 5-phosphate [RHEA:18793]

Pathway: 5-phospho-alpha-D-ribose 1-diphosphate biosynthesis (metabolic intermediate biosynthesis) in Phyllobacterium brassicacearum.
